Organism: Triticum aestivum
Source: MapMan bin assignment (PLAZA 5.0)

Genes assigned to this bin (6):
LOC123046110, LOC123053991, LOC123127728, LOC123137518, LOC123144871, LOC123189882

MapMan bin: Lipid metabolism > sphingolipid biosynthesis > glycosylinositol phosphorylceramide (GIPC) biosynthesis > inositol phosphorylceramide glucuronosyltransferase (IPUT1)
Identifier: 5.4.14.2
Parent bin: Lipid metabolism > sphingolipid biosynthesis > glycosylinositol phosphorylceramide (GIPC) biosynthesis
